Pathway: Bacterial secretion system - Desulfobacula toluolica
KEGG pathway dto03070
Organism: Desulfobacula toluolica (Prokaryotes > Bacteria > Thermodesulfobacteriota > Desulfobacula)
Genes are placed on KEGG's reference pathway by orthology. The organism may not use every step.
Class: Environmental Information Processing > Membrane transport

Gram-negative bacteria secrete a wide range of proteins whose functions include biogenesis of organelles, such as pilli and flagella, nutrient acquisition, virulence, and efflux of drugs and other toxins. Six distinct secretion systems have been shown to mediate protein export through the inner and outer membranes of Gram-negative bacteria. These pathways are highly conserved throughout the Gram-negative bacterial species. In Gram-positive bacteria, secreted proteins are commonly translocated across the single membrane by the Sec pathway or the two-arginine (Tat) pathway.

## Genes
TOL2_C13880: putative general secrestion pathway protein C [K02452]
gspD (TOL2_C13890): GspD: general secretion pathway protein D [K02453]
gspE (TOL2_C13330): GspE: general secretion pathway protein E [K02454; EC 7.4.2.8]
gspE2 (TOL2_C13900): GspE2: general secretion pathway protein E [K02454; EC 7.4.2.8]
gspF (TOL2_C13930): GspF: general secretion pathway protein F [K02455]
gspG (TOL2_C13840): GspG: general secretion pathway protein G [K02456]
TOL2_C13830: uncharacterized protein [K02457]
TOL2_C13820: conserved uncharacterized protein [K02458]
TOL2_C13810: conserved uncharacterized protein, prepilin domain [K02459]
gspK (TOL2_C13800): GspK: type II secretoy pathway component PulK-like protein [K02460]
TOL2_C13850: putative general secrestion pathway protein L [K02461]
TOL2_C13860: conserved uncharacterized protein [K02462]
secA (TOL2_C30010): SecA: protein translocase, subunit A [K03070; EC 7.4.2.8]
secD (TOL2_C14420): SecD: protein-export membrane protein D [K03072]
secE (TOL2_C34940): SecE: predicted preprotein translocase, subunit E [K03073]
secF (TOL2_C14410): SecF: protein-export membrane protein F [K03074]
secG (TOL2_C22080): SecG: preprotein translocase, subunit [K03075]
secY (TOL2_C34630): SecY: preprotein translocase, subunit Y [K03076]
ffh (TOL2_C33490): Ffh: signal recognition particle protein [K03106; EC 3.6.5.4]
ftsY (TOL2_C22160): FtsY: signal recognition particle-docking protein [K03110]
tatA2 (TOL2_C42820): TatA2: twin-arginine translocation protein, TatA/E family subunit [K03116]
tatA (TOL2_C05630): TatA: twin-arginine translocation protein, TatA/E family subunit [K03117]
tatC (TOL2_C05620): TatC: sec-independent protein translocase protein [K03118]
TOL2_C14430: YajC: predicted preprotein translocase, subunit [K03210]
oxaA (TOL2_C41050): OxaA: inner membrane protein [K03217]
TOL2_C13990: outer membrane efflux protein [K12340]
TOL2_C19890: outer membrane efflux protein, TolC-like [K12340]
